Protein lipoylation via endogenous pathway in Rhodotorula graminis WP1

Class: Protein modification. Proteins placed by automatic annotation (unreviewed entries).

Sub-pathway: protein N(6)-(lipoyl)lysine from octanoyl-[acyl-carrier-protein]
Step 2 of 2: lipoyl synthase (EC 2.8.1.8). Genes: RHOBADRAFT_51271 (A0A194SDE3)
  [[Fe-S] cluster scaffold protein carrying a second [4Fe-4S](2+) cluster] + N(6)-octanoyl-L-lysyl-[protein] + 2 oxidized [2Fe-2S]-[ferredoxin] + 2 S-adenosyl-L-methionine + 4 H(+) = [[Fe-S] cluster scaffold protein] + N(6)-[(R)-dihydrolipoyl]-L-lysyl-[protein] + 4 Fe(3+) + 2 hydrogen sulfide + 2 5'-deoxyadenosine + 2 L-methionine + 2 reduced [2Fe-2S]-[ferredoxin] [RHEA:16585]

Not placed at a step:
Other members. Genes: RHOBADRAFT_4764 (A0A0P9F1N6)
